Protein lipoylation via endogenous pathway in Paenibacillus sabinae T27

Class: Protein modification. Proteins placed by automatic annotation (unreviewed entries).

Sub-pathway: protein N(6)-(lipoyl)lysine from octanoyl-[acyl-carrier-protein]
Step 1 of 2: lipoyl(octanoyl) transferase (EC 2.3.1.181). Genes: lipB (PSAB_16470, X4ZF84)
  octanoyl-[ACP] + L-lysyl-[protein] = N(6)-octanoyl-L-lysyl-[protein] + holo-[ACP] + H(+) [RHEA:17665]
